Organism: Neisseria brasiliensis. Proteins placed by automatic annotation (unreviewed entries).

Member: tRNA (guanine(46)-N(7))-methyltransferase (EC 2.1.1.33). Genes: trmB (GJU80_12890, A0A7X2L0J7)
  guanosine(46) in tRNA + S-adenosyl-L-methionine = N(7)-methylguanosine(46) in tRNA + S-adenosyl-L-homocysteine [RHEA:42708]

Pathway: N(7)-methylguanine-tRNA biosynthesis (trna modification) in Neisseria brasiliensis.
